Complex: Predicted complex AP5B1-AP5M1-AP5S1-AP5Z1 and others
Organism: Homo sapiens
Complex Portal accession: CPX-19795

Components:
- AP5Z1 (AP-5 complex subunit zeta-1, UniProt O43299)
- CDC123 (Translation initiation factor eIF2 assembly protein, UniProt O75794)
- AP5B1 (AP-5 complex subunit beta-1, UniProt Q2VPB7)
- ZFYVE26 (Zinc finger FYVE domain-containing protein 26, UniProt Q68DK2)
- SPG11 (Spatacsin, UniProt Q96JI7)
- AP5M1 (AP-5 complex subunit mu-1, UniProt Q9H0R1)
- AP5S1 (AP-5 complex subunit sigma-1, UniProt Q9NUS5)

hu.MAP: huMAP3_09124.1
Evidence: machine learning method evidence used in automatic assertion (ECO:0008004)